L-cysteine biosynthesis in Ramlibacter tataouinensis TTB310

Class: Amino-acid biosynthesis. Proteins placed by automatic annotation (unreviewed entries).

Sub-pathway: L-cysteine from L-serine
Step 2 of 2: cysteine synthase (EC 2.5.1.47). Genes: cysM (Rta_31490, F5XXC5)
  O-acetyl-L-serine + hydrogen sulfide = L-cysteine + acetate [RHEA:14829]
